Type X secretion system in Sorangium cellulosum So ce56

Genome GCF_000067165.1 (Myxococcota); 1 of 6 orthologous groups present.

- ChiX, Type X secretion system peptidoglycan hydrolase component ChiX (COG6078): SCE_RS29695 (WP_231864308.1, 245 aa)
Not found in this genome: ChiW (COG6077), ChiY (COG6079), ChiZ (COG6080), LydA (COG6081), ZliS (COG3926)
